One subsystem of EMBL GEMs Pararhizobium antarcticum 59, a genome-scale metabolic model of Pararhizobium antarcticum 59: 6 reactions and 8 genes.
The model file names no subsystems; reactions are grouped by the subsystem or pathway that their identifiers have in BiGG, VMH, KEGG or MetaCyc, so a group may be only a fragment of its pathway.

1. Isocitrate lyase, EC 4.1.3.1
   Isocitrate => Glyoxylate + Succinate  (cytosol)
   Genes: WP_071832274.1

2. Malate synthase, EC 2.3.3.9
   Acetyl-CoA + Glyoxylate + H2O => CoA + H+ + L-Malate  (cytosol)
   Genes: WP_071832527.1

3. Malic enzyme (NADP), EC 1.1.1.40
   L-Malate + NADP+ => CO2 + NADPH + Pyruvate  (cytosol)
   Genes: WP_071834558.1 or WP_071835570.1

4. Inorganic diphosphatase, EC 3.6.1.1
   H2O + Diphosphate => H+ + 2 Phosphate  (cytosol)
   Genes: WP_071831957.1 or WP_071835780.1 or WP_083531050.1

5. Inorganic triphosphatase, EC 3.6.1.25
   H2O + Inorganic triphosphate => H+ + Phosphate + Diphosphate  (cytosol)
   Genes: WP_071835780.1 or WP_083531050.1

6. Phosphoenolpyruvate carboxykinase, EC 4.1.1.49
   ATP + Oxaloacetate => ADP + CO2 + Phosphoenolpyruvate  (cytosol)
   Genes: WP_071832511.1

Genes: WP_071832274.1, WP_071832527.1, WP_071834558.1, WP_071835570.1, WP_071831957.1, WP_071835780.1, WP_083531050.1, WP_071832511.1

Subsystem: Anaplerotic Reactions